L-fucose metabolism in Pasteurella dagmatis ATCC 43325

Class: Carbohydrate metabolism. Proteins placed by automatic annotation (unreviewed entries).

Member: L-fucose mutarotase (EC 5.1.3.29); D-ribose pyranase (EC 5.4.99.62). Genes: fucU (HMPREF0621_0653, C9PNS1)
  alpha-L-fucose = beta-L-fucose [RHEA:25580]
  beta-D-ribopyranose = beta-D-ribofuranose [RHEA:25432]
